IMP biosynthesis via salvage pathway in Novibacillus thermophilus

Class: Purine metabolism. Proteins placed by automatic annotation (unreviewed entries).

Sub-pathway: IMP from hypoxanthine
Step 1 of 1: hypoxanthine phosphoribosyltransferase (EC 2.4.2.8). Genes: B0W44_00370 (A0A1U9K366)
  GMP + diphosphate = guanine + 5-phospho-alpha-D-ribose 1-diphosphate [RHEA:25424]
  IMP + diphosphate = hypoxanthine + 5-phospho-alpha-D-ribose 1-diphosphate [RHEA:17973]
